# Photosynthesis > photophosphorylation > linear electron flow > ferredoxin-NADP reductase (FNR) activity > FNR-regulatory protein (LIR1)

Organism: Punica granatum
Source: MapMan bin assignment (PLAZA 5.0)

Genes assigned to this bin (2):
- PGR042G0015
- PGR119G1648

Identifier: 1.1.5.2.3
Parent bin: Photosynthesis > photophosphorylation > linear electron flow > ferredoxin-NADP reductase (FNR) activity
